Organism: Cardamine hirsuta
Source: MapMan bin assignment (PLAZA 5.0)

Genes assigned to this bin (2):
- CARHR101420
- CARHR218420

MapMan bin: Lipid metabolism > fatty acid biosynthesis > plastidial fatty acid synthase (ptFAS) system > termination of fatty acid chains > oleoyl-ACP thioesterase (FATA)
Identifier: 5.1.4.7.1
Parent bin: Lipid metabolism > fatty acid biosynthesis > plastidial fatty acid synthase (ptFAS) system > termination of fatty acid chains
